L-kynurenine degradation in Streptomyces aquilus

Class: Amino-acid degradation. Proteins placed by automatic annotation (unreviewed entries).

Sub-pathway: L-alanine and anthranilate from L-kynurenine
Step 1 of 1: kynureninase (EC 3.7.1.3). Genes: kynU (EJC51_26390, A0A3Q9C4Y1)
  3-hydroxy-L-kynurenine + H2O = 3-hydroxyanthranilate + L-alanine + H(+) [RHEA:25143]
  L-kynurenine + H2O = anthranilate + L-alanine + H(+) [RHEA:16813]
